Organism: Homo sapiens
Evidence: text mining, prediction, high-throughput screens or automatic expansion of pathway diagrams; not curated as such by hand

Text-mined or predicted regulation:
- Transcription factors without a cited paper, each regulates transcription of [this gene product]: E2F4, ETS1, MITF, TFAP2C [PAZAR, DoRothEA confidence D]

Target: MED9
Identifier: Q9NWA0
Protein name: Mediator of RNA polymerase II transcription subunit 9